# RNA degradation - Paenibacillus terrae
KEGG pathway pta03018
Organism: Paenibacillus terrae (Prokaryotes > Bacteria > Bacilli > Paenibacillus)
Projected from a reference pathway through KEGG orthologs, so not all of it need apply to this organism.
Class: Genetic Information Processing > Folding, sorting and degradation

## Genes
HPL003_08400: Enolase (2-phosphoglycerate dehydratase) [K01689; EC 4.2.1.11]
HPL003_18410: polyribonucleotide nucleotidyltransferase (polynucleotide phosphorylase) [K00962; EC 2.7.7.8]
HPL003_08410: ribonuclease r [K12573; EC 3.1.13.1]
HPL003_16995: RNA helicase exp9 (Exported protein 9) [K05592; EC 5.6.2.7]
HPL003_05065: ATP-dependent RNA helicase [K05592; EC 5.6.2.7]
HPL003_06940: ATP-dependent RNA helicase dbpA [K05592; EC 5.6.2.7]
HPL003_01145: RNA helicase yqfR [K05592; EC 5.6.2.7]
HPL003_15105: ATP-dependent DNA helicase recQ [K03654; EC 5.6.2.4]
HPL003_08170: transcription termination factor Rho [K03628]
HPL003_18540: metal dependent phosphohydrolase [K18682; EC 3.1.-.-]
HPL003_11365: hypothetical protein [K12574; EC 3.1.-.-]
HPL003_18455: hypothetical protein [K12574; EC 3.1.-.-]
HPL003_16965: 6-phosphofructokinase [K00850; EC 2.7.1.11]
dnaK (HPL003_25610): molecular chaperone DnaK [K04043]
HPL003_14225: molecular chaperone GroEL [K04077; EC 5.6.1.7]
HPL003_20015: Hfq protein [K03666]
HPL003_01385: polyphosphate kinase (polyphosphoric acid kinase) [K00937; EC 2.7.4.1]
HPL003_22760: polyphosphate kinase (polyphosphoric acid kinase) [K00937; EC 2.7.4.1]
